One subsystem of Roseitalea-porphyridii (paromita98/RECONSTRUCTION-OF-GENOME-SCALE-METABOLIC-MODEL), a genome-scale metabolic model of Roseitalea porphyridii: 5 reactions and 14 genes.

1. (S)-malate:NAD+ oxidoreductase (decarboxylating), EC 1.1.1.38
   NAD + L-Malate => CO2 + Pyruvate + NADH  (cytosol)
   Genes: NZ_CP036532_1_2189627_2190799 or NZ_CP036532_1_625217_626428

2. oxaloacetate carboxy-lyase (pyruvate-forming), EC 1.1.1.40
   H+ + Oxaloacetate => CO2 + Pyruvate  (cytosol)
   Genes: NZ_CP036532_1_3471193_3473034 or NZ_CP036532_1_2189591_2190793 or NZ_CP036532_1_625217_626428

3. Acetaldehyde:NADP+ oxidoreductase, EC 1.2.1.4
   H2O + NADP + Acetaldehyde => 2 H+ + NADPH + Acetate  (cytosol)
   Genes: NZ_CP036532_1_1265319_1264015 or NZ_CP036532_1_2249264_2247795 or NZ_CP036532_1_3247791_3246301 or NZ_CP036532_1_3283718_3282306 or NZ_CP036532_1_577735_579153 or NZ_CP036532_1_674100_675512

4. Carnitine:NAD+ 3-oxidoreductase, EC 1.1.1.108
   NAD + Carnitine <=> H+ + NADH + 3-Dehydrocarnitine  (cytosol)

5. 6-Oxohexanoate:NADP oxidoreductase, EC 1.2.1.4
   H2O + NADP + 6-Oxohexanoate <=> 2 H+ + NADPH + Adipate  (cytosol)
   Genes: NZ_CP036532_1_1265319_1264015 or NZ_CP036532_1_2038252_2039673 or NZ_CP036532_1_2249264_2247795 or NZ_CP036532_1_2904994_2906442 or NZ_CP036532_1_3247791_3246301 or NZ_CP036532_1_3283751_3282312 or NZ_CP036532_1_577735_579153 or NZ_CP036532_1_674088_675524

Genes: NZ_CP036532_1_2189627_2190799, NZ_CP036532_1_625217_626428, NZ_CP036532_1_3471193_3473034, NZ_CP036532_1_2189591_2190793, NZ_CP036532_1_1265319_1264015, NZ_CP036532_1_2249264_2247795, NZ_CP036532_1_3247791_3246301, NZ_CP036532_1_3283718_3282306, NZ_CP036532_1_577735_579153, NZ_CP036532_1_674100_675512, NZ_CP036532_1_2038252_2039673, NZ_CP036532_1_2904994_2906442, NZ_CP036532_1_3283751_3282312, NZ_CP036532_1_674088_675524

Subsystem: L-carnitine degradation III